# Solute transport > carrier-mediated transport > phosphate transporter (PHT2)

Organism: Phyllostachys edulis
Source: MapMan bin assignment (PLAZA 5.0)

Genes assigned to this bin (2):
- PH02Gene04741
- PH02Gene18560

Identifier: 24.2.17
Parent bin: Solute transport > carrier-mediated transport
